L-threonine biosynthesis in Idiomarina xiamenensis 10-D-4

Class: Amino-acid biosynthesis. Proteins placed by automatic annotation (unreviewed entries).

Sub-pathway: L-threonine from L-aspartate
Step 1 of 5: aspartate kinase (EC 2.7.2.4). Genes: A10D4_07655 (K2JJW4)
  L-aspartate + ATP = 4-phospho-L-aspartate + ADP [RHEA:23776]
Step 1 of 5: aspartate kinase (EC 2.7.2.4); homoserine dehydrogenase (EC 1.1.1.3). Genes: metL (A10D4_10864, K2JZK0)
  L-aspartate + ATP = 4-phospho-L-aspartate + ADP [RHEA:23776]
  L-homoserine + NAD(+) = L-aspartate 4-semialdehyde + NADH + H(+) [RHEA:15757]
  L-homoserine + NADP(+) = L-aspartate 4-semialdehyde + NADPH + H(+) [RHEA:15761]
Step 2 of 5: aspartate-semialdehyde dehydrogenase (EC 1.2.1.11). Genes: asd (A10D4_06831, K2L1V9)
  L-aspartate 4-semialdehyde + phosphate + NADP(+) = 4-phospho-L-aspartate + NADPH + H(+) [RHEA:24284]
